Organism: Chenopodium quinoa
Source: MapMan bin assignment (MapMan store resource 546)

Genes assigned to this bin (2):
- aur62009222-ra
- aur62040221-ra

MapMan bin: Protein biosynthesis > organelle machinery > plastidial ribosome biogenesis > rRNA maturation > endoribonuclease (YbeY)
Identifier: 17.6.2.1.6
Parent bin: Protein biosynthesis > organelle machinery > plastidial ribosome biogenesis > rRNA maturation
